Acetyl-CoA biosynthesis in Carnobacterium alterfunditum

Class: Metabolic intermediate biosynthesis. Proteins placed by automatic annotation (unreviewed entries).

Sub-pathway: acetyl-CoA from acetate
Step 1 of 2: acetate kinase (EC 2.7.2.1). Genes: ackA (SAMN05878443_1281, A0A1N6GKP3)
  acetate + ATP = acetyl phosphate + ADP [RHEA:11352]
